MapMan bin: Vesicle trafficking > post-Golgi trafficking > vesicle tethering > RAB-GTPase activities
Species: Glycine max
Database: MapMan bin assignment (PLAZA 5.0)
Identifier: 22.3.4.1
Parent bin: Vesicle trafficking > post-Golgi trafficking > vesicle tethering
Child terms with annotated genes: Vesicle trafficking > post-Golgi trafficking > vesicle tethering > RAB-GTPase activities > A-class RAB GTPase (41); Vesicle trafficking > post-Golgi trafficking > vesicle tethering > RAB-GTPase activities > B-class RAB GTPase (4); Vesicle trafficking > post-Golgi trafficking > vesicle tethering > RAB-GTPase activities > C-class RAB GTPase (13); Vesicle trafficking > post-Golgi trafficking > vesicle tethering > RAB-GTPase activities > D-class RAB GTPase (7); Vesicle trafficking > post-Golgi trafficking > vesicle tethering > RAB-GTPase activities > E-class RAB GTPase (7); Vesicle trafficking > post-Golgi trafficking > vesicle tethering > RAB-GTPase activities > F-class RAB GTPase (6); Vesicle trafficking > post-Golgi trafficking > vesicle tethering > RAB-GTPase activities > G-class RAB GTPase (7); Vesicle trafficking > post-Golgi trafficking > vesicle tethering > RAB-GTPase activities > H-class RAB GTPase (9)

Vesicle trafficking > post-Golgi trafficking > vesicle tethering > RAB-GTPase activities > A-class RAB GTPase (41):
GMR1, GMR2, LOC100305599, LOC100306448, LOC100499822, LOC100499980, LOC100527312, LOC100527366, LOC100527786, LOC100780896, LOC100781746, LOC100781889, LOC100783534, LOC100784107, LOC100787725, LOC100789008, LOC100789187, LOC100789747, LOC100791062, LOC100794271, LOC100797258, LOC100797794, LOC100799021, LOC100799439, LOC100799521,
LOC100799595, LOC100805185, LOC100805995, LOC100806396, LOC100808058, LOC100808333, LOC100810759, LOC100813743, LOC100815793, LOC100816268, LOC100817378, LOC100820137, LOC121173763, LOC547654, LOC547655, LOC547878

Vesicle trafficking > post-Golgi trafficking > vesicle tethering > RAB-GTPase activities > B-class RAB GTPase (4):
- LOC100797461 (ras-related protein RABB1b-like)
- LOC100784816 (ras-related protein RABB1c)
- LOC100790031 (ras-related protein RABB1b)
- RAB2 (guanine nucleotide regulatory protein)

Vesicle trafficking > post-Golgi trafficking > vesicle tethering > RAB-GTPase activities > C-class RAB GTPase (13):
LOC100499773 LOC100500172 LOC100526880 LOC100527726 LOC100779729 LOC100787603 LOC100794330 LOC100799887 LOC100807498 LOC100809867 LOC100814725 LOC100818801 LOC121173094

Vesicle trafficking > post-Golgi trafficking > vesicle tethering > RAB-GTPase activities > D-class RAB GTPase (7):
- LOC100499898 (ras-related protein Rab-1-like)
- LOC100818694 (GTP-binding protein YPTM2)
- LOC100813403 (ras-related protein RABD2a)
- SRA2 (GTP binding protein)
- LOC100783333 (GTP-binding protein YPTM2-like)
- Glyma.12G165301
- LOC100306147 (uncharacterized LOC100306147)

Vesicle trafficking > post-Golgi trafficking > vesicle tethering > RAB-GTPase activities > E-class RAB GTPase (7):
LOC100499844, LOC100779203, LOC100780673, LOC100782753, LOC100786439, LOC100800345, LOC100816795

Vesicle trafficking > post-Golgi trafficking > vesicle tethering > RAB-GTPase activities > F-class RAB GTPase (6):
- LOC100305769 (P-loop NTPase domain superfamily protein)
- LOC100500544 (ras-related protein RABF1)
- LOC100782628 (ras-related protein RHN1)
- LOC100788883 (ras-related protein RABF2b)
- LOC100791620 (ras-related protein RHN1-like)
- LOC100810011 (ras-related protein RHN1)

Vesicle trafficking > post-Golgi trafficking > vesicle tethering > RAB-GTPase activities > G-class RAB GTPase (7):
- LOC100305642 (uncharacterized LOC100305642)
- LOC100785104 (ras-related protein Rab7)
- LOC100795309 (ras-related protein Rab7)
- LOC100787120 (ras-related protein Rab7-like)
- LOC100305824 (uncharacterized LOC100305824)
- LOC100499740 (uncharacterized LOC100499740)
- LOC100783389 (ras-related protein Rab7)

Vesicle trafficking > post-Golgi trafficking > vesicle tethering > RAB-GTPase activities > H-class RAB GTPase (9):
- Glyma.01G202400
- LOC100527651 (P-loop NTPase domain-containing protein)
- LOC100790511 (ras-related protein RABH1b)
- LOC100794537 (ras-related protein RABH1b)
- LOC100794989 (ras-related protein RABH1e)
- LOC100795325 (ras-related protein RABH1b)
- LOC100799871 (ras-related protein RABH1e)
- LOC100809676 (ras-related protein RABH1e)
- LOC100813513 (ras-related protein RABH1e)
